Organism: Melaminivora suipulveris SC2-9, genome GCF_003008575.1 (Betaproteobacteria); 10 of 24 orthologous groups of one pathway present.

- CysG, Uroporphyrinogen-III C-methyltransferase (COG0007; EC 2.1.1.107): C6568_RS02255 (WP_106682692.1, 294 aa)
- CobB, Cobyrinic acid a,c-diamide synthase (COG1797; EC 6.3.5.9;EC6.3.5.11): C6568_RS00405 (WP_106682372.1, 455 aa)
- BtuR, ATP:corrinoid adenosyltransferase (COG2109; EC 2.5.1.17): C6568_RS00430 (WP_106682376.1, 189 aa)
- PduO, Cob(II)alamin adenosyltransferase (COG2096; EC 2.5.1.17): C6568_RS09545 (WP_106683917.1, 191 aa)
- CobQ, Cobyric acid synthase (COG1492; EC 6.3.5.10): C6568_RS00510 (WP_106682389.1, 486 aa)
- CbiB, Cobalamin biosynthesis protein CobD/CbiB (COG1270; EC 6.3.1.10): C6568_RS00490 (WP_234026702.1, 331 aa), C6568_RS03505 (WP_106682905.1, 329 aa)
- CobU, Adenosyl cobinamide kinase/adenosyl cobinamide phosphate guanylyltransferase (COG2087; EC 2.7.7.62;EC 2.7.1.156): C6568_RS00410 (WP_106682373.1, 206 aa)
- CobS, Cobalamin synthase CobS (adenosylcobinamide-GDP ribazoletransferase) (COG0368; EC 2.7.8.26): C6568_RS04925 (WP_106683159.1, 268 aa)
- SirB, Sirohydrochlorin ferrochelatase (COG2138; EC 4.99.1.3): C6568_RS00330 (WP_106682357.1, 126 aa)
- CobT, NaMN:DMB phosphoribosyltransferase (COG2038; EC 2.4.2.21): C6568_RS00515 (WP_106682390.1, 343 aa)
Not found in this genome: CobF (COG2243), CobJ (COG1010), CobM (COG2875), CobK (COG2099), CobL (COG2241), CobL (COG2242), CobH (COG2082), CobN (COG1429), CobT2 (COG4547), CobY (COG2266), CbiK (COG4822), CbiG (COG2073), CbiD (COG1903), CbiZ (COG1865)

Pathway or system: Cobalamine/B12 biosynthesis.
